Glutamicibacter_sp__S15_bc15__testmultiplegenomes_RAST_fbamodel_SEED_model (TheMEMOLab/SalmonMicrobialGenomeAtlas_SMGA): Exchange and demand reactions
Organism: Glutamicibacter sp.
142 reactions.

Boundary reactions, extracellular_0, both ways: H+; Fumarate; Nitrite; Succinate; L-methionine R-oxide; Pb; Glycine; ARSENOBETAINE; L-alanylglycine; ala-L-Thr-L; PPi; ala-L-glu-L; Salicin; L-Proline; Na+; Cd2+; LACT; Cbl; GLUM; D-Fructose; Glycerol-3-phosphate; L-Glutamate; Cu2+; D-Mannitol; Cys-Gly; GLCN; NH3; Ni2+; hexanesulfonate; Maltose; Glycerol; Gly-Met; Phosphate; L-Methionine; Citrate; Zn2+; ala-L-asp-L; D-Glucose; Sucrose; ethanesulfonate; Dulcose; Taurine; Gly-Phe; D-Serine; Spermidine; L-Serine; Acetate; Ferrichrome; D-Methionine; L-Aspartate; N-Acetyl-D-glucosamine; Gly-Cys; Ursin; Putrescine; Gly-Gln; L-Asparagine; L-Arabinose; fe3; Sorbitol; Vitamin B12r; D-Alanine; D-Galactonate; Mg; D-Mannose; Acetoacetate; Butyrate; L-Lactate; Isethionate; butanesulfonate; L-Lysine; K+; Gly-Tyr; BET; Phosphonate; Co2+; L-Methionine S-oxide; Hg2+; Ala-Leu; D-Malate; L-Cysteate; gly-asp-L; Fe(III)dicitrate; Nitrate; MOPS; TRHL; D-Ribose; Sulfoacetate; gly-pro-L; Sulfate; Gly-Leu; BIOT; Mn2+; O2; Vitamin B12; Choline; gly-glu-L; methanesulfonate; Ala-Gln; Uracil; L-Glutamine; met-L-ala-L; gly-asn-L; Methanol; Ala-His; Thiamin; L-Phenylalanine; L-Malate; L-Inositol; L-Cystine; Chitobiose; Calomide; Ala-Ala; Enterobactin; Fe-enterochlin; CO2; Methane; H2; H2O; L-Alanine; PAN; L-Threonine; Heme; Niacin; L-Histidine; L-Isoleucine; L-Tryptophan; L-Tyrosine; L-Valine; L-Cysteine; S-Adenosyl-L-methionine; Folate; Pyridoxal; Riboflavin; L-Leucine; L-Arginine; ddca; 1,2-Diacyl-sn-glycerol dioctadecanoyl; Myristic acid; Cl-; Ca2+.
Boundary reactions, cytosol_0, both ways: 4-5-dihydroxy-2-3-pentanedione; Biomass.